One subsystem of EMBL GEMs Nocardia takedensis NBRC 100417, a genome-scale metabolic model of Nocardia takedensis NBRC 100417: 12 reactions and 4 genes.
The model file names no subsystems; reactions are grouped by the subsystem or pathway that their identifiers have in BiGG, VMH, KEGG or MetaCyc, so a group may be only a fragment of its pathway.

reaction | equation | compartment | EC | gene rule | PMID
FASm220 | 3 H+ + (S)-Methylmalonyl-CoA + 2 NADPH + Arachidic acid => CO2 + CoA + H2O + 2 NADP+ + Methyl behenic acid | cytosol | - | WP_040706164.1 | -
FASm240 | 3 H+ + (S)-Methylmalonyl-CoA + 2 NADPH + Methyl behenic acid => CO2 + CoA + H2O + 2 NADP+ + Dimethyl lignoceric acid | cytosol | - | WP_040706164.1 | -
FASm260 | 3 H+ + (S)-Methylmalonyl-CoA + 2 NADPH + Dimethyl lignoceric acid => CO2 + CoA + H2O + 2 NADP+ + Tri-methyl hexacosanoate | cytosol | - | WP_040706164.1 | -
FASm280 | 3 H+ + (S)-Methylmalonyl-CoA + 2 NADPH + Tri-methyl hexacosanoate => CO2 + CoA + H2O + 2 NADP+ + Tetra-methyl octacosanoate | cytosol | - | WP_040706164.1 | -
PDIMAS | 2 H+ + 2 Tetra-methyl octacosanoate + Phthiocerol A => 2 H2O + Phthiocerol dimycocerosate A (Mtb) | cytosol | - | WP_063719951.1 | -
ARACHTA | Acyl carrier protein + Arachidyl coenzyme A <=> CoA + Eicosanoyl-ACP (n-C20:0) | cytosol | - | - | -
PREPTHS | 14 H+ + 2 Malonyl-CoA + 2 (S)-Methylmalonyl-CoA + 10 NADPH + Eicosanoyl-ACP (n-C20:0) => 2 CO2 + 4 CoA + 5 H2O + 10 NADP+ + Phthiocerol precursor bound ACP | cytosol | - | - | -
PREPHACPH | H2O + Phthiocerol precursor bound ACP => Acyl carrier protein + H+ + Phthiocerol precursor | cytosol | - | WP_083911535.1 | -
PREPTTA | Acyl carrier protein + Phthiocerol precursor bound coenzyme A <=> CoA + Phthiocerol precursor bound ACP | cytosol | - | - | -
FACOALPREPH | ATP + CoA + Phthiocerol precursor => AMP + Diphosphate + Phthiocerol precursor bound coenzyme A | cytosol | - | WP_051029190.1 | -
PHTHDLS | H+ + Phthiocerol precursor => CO2 + Phthiodolone | cytosol | - | - | -
PHTHS | S-Adenosyl-L-methionine + NADPH + Phthiodolone => S-Adenosyl-L-homocysteine + NADP+ + Phthiocerol A | cytosol | - | - | -

Genes: WP_051029190.1, WP_040706164.1, WP_063719951.1, WP_083911535.1

Subsystem: Membrane Metabolism